# GSMUA_Achr8G07460_001 targets (part 8 of 11)

Organism: Musa acuminata
Source: PlantRegMap
Method: promoter scan with the factor's binding motif, no further support

Genes with the motif in their promoter, continued:
GSMUA_Achr6G29200_001, GSMUA_Achr6G29210_001, GSMUA_Achr6G29240_001, GSMUA_Achr6G29250_001, GSMUA_Achr6G29280_001, GSMUA_Achr6G29320_001, GSMUA_Achr6G29330_001, GSMUA_Achr6G29340_001, GSMUA_Achr6G29400_001, GSMUA_Achr6G29440_001, GSMUA_Achr6G29450_001, GSMUA_Achr6G29470_001, GSMUA_Achr6G29500_001, GSMUA_Achr6G29510_001, GSMUA_Achr6G29520_001, GSMUA_Achr6G29530_001, GSMUA_Achr6G29540_001, GSMUA_Achr6G29550_001, GSMUA_Achr6G29580_001, GSMUA_Achr6G29610_001, GSMUA_Achr6G29620_001, GSMUA_Achr6G29650_001, GSMUA_Achr6G29660_001, GSMUA_Achr6G29670_001, GSMUA_Achr6G29720_001,
GSMUA_Achr6G29730_001, GSMUA_Achr6G29750_001, GSMUA_Achr6G29760_001, GSMUA_Achr6G29780_001, GSMUA_Achr6G29790_001, GSMUA_Achr6G29800_001, GSMUA_Achr6G29880_001, GSMUA_Achr6G29892_001, GSMUA_Achr6G29910_001, GSMUA_Achr6G29920_001, GSMUA_Achr6G29950_001, GSMUA_Achr6G29960_001, GSMUA_Achr6G29970_001, GSMUA_Achr6G29990_001, GSMUA_Achr6G30030_001, GSMUA_Achr6G30060_001, GSMUA_Achr6G30070_001, GSMUA_Achr6G30080_001, GSMUA_Achr6G30120_001, GSMUA_Achr6G30152_001, GSMUA_Achr6G30170_001, GSMUA_Achr6G30190_001, GSMUA_Achr6G30200_001, GSMUA_Achr6G30220_001, GSMUA_Achr6G30240_001,
GSMUA_Achr6G30260_001, GSMUA_Achr6G30280_001, GSMUA_Achr6G30290_001, GSMUA_Achr6G30300_001, GSMUA_Achr6G30440_001, GSMUA_Achr6G30460_001, GSMUA_Achr6G30510_001, GSMUA_Achr6G30520_001, GSMUA_Achr6G30560_001, GSMUA_Achr6G30590_001, GSMUA_Achr6G30600_001, GSMUA_Achr6G30610_001, GSMUA_Achr6G30620_001, GSMUA_Achr6G30640_001, GSMUA_Achr6G30670_001, GSMUA_Achr6G30680_001, GSMUA_Achr6G30690_001, GSMUA_Achr6G30710_001, GSMUA_Achr6G30720_001, GSMUA_Achr6G30730_001, GSMUA_Achr6G30740_001, GSMUA_Achr6G30750_001, GSMUA_Achr6G30780_001, GSMUA_Achr6G30790_001, GSMUA_Achr6G30800_001,
GSMUA_Achr6G30810_001, GSMUA_Achr6G30820_001, GSMUA_Achr6G30840_001, GSMUA_Achr6G30870_001, GSMUA_Achr6G30890_001, GSMUA_Achr6G30900_001, GSMUA_Achr6G31000_001, GSMUA_Achr6G31010_001, GSMUA_Achr6G31040_001, GSMUA_Achr6G31050_001, GSMUA_Achr6G31080_001, GSMUA_Achr6G31140_001, GSMUA_Achr6G31200_001, GSMUA_Achr6G31210_001, GSMUA_Achr6G31240_001, GSMUA_Achr6G31290_001, GSMUA_Achr6G31310_001, GSMUA_Achr6G31380_001, GSMUA_Achr6G31390_001, GSMUA_Achr6G31400_001, GSMUA_Achr6G31430_001, GSMUA_Achr6G31440_001, GSMUA_Achr6G31450_001, GSMUA_Achr6G31470_001, GSMUA_Achr6G31500_001,
GSMUA_Achr6G31510_001, GSMUA_Achr6G31550_001, GSMUA_Achr6G31560_001, GSMUA_Achr6G31580_001, GSMUA_Achr6G31610_001, GSMUA_Achr6G31650_001, GSMUA_Achr6G31670_001, GSMUA_Achr6G31680_001, GSMUA_Achr6G31690_001, GSMUA_Achr6G31720_001, GSMUA_Achr6G31750_001, GSMUA_Achr6G31770_001, GSMUA_Achr6G31790_001, GSMUA_Achr6G31800_001, GSMUA_Achr6G31810_001, GSMUA_Achr6G31850_001, GSMUA_Achr6G31880_001, GSMUA_Achr6G31890_001, GSMUA_Achr6G31940_001, GSMUA_Achr6G32030_001, GSMUA_Achr6G32070_001, GSMUA_Achr6G32080_001, GSMUA_Achr6G32100_001, GSMUA_Achr6G32130_001, GSMUA_Achr6G32140_001,
GSMUA_Achr6G32150_001, GSMUA_Achr6G32180_001, GSMUA_Achr6G32200_001, GSMUA_Achr6G32250_001, GSMUA_Achr6G32270_001, GSMUA_Achr6G32310_001, GSMUA_Achr6G32330_001, GSMUA_Achr6G32340_001, GSMUA_Achr6G32350_001, GSMUA_Achr6G32370_001, GSMUA_Achr6G32390_001, GSMUA_Achr6G32400_001, GSMUA_Achr6G32420_001, GSMUA_Achr6G32460_001, GSMUA_Achr6G32490_001, GSMUA_Achr6G32590_001, GSMUA_Achr6G32660_001, GSMUA_Achr6G32670_001, GSMUA_Achr6G32700_001, GSMUA_Achr6G32720_001, GSMUA_Achr6G32730_001, GSMUA_Achr6G32740_001, GSMUA_Achr6G32750_001, GSMUA_Achr6G32760_001, GSMUA_Achr6G32790_001,
GSMUA_Achr6G32810_001, GSMUA_Achr6G32830_001, GSMUA_Achr6G32840_001, GSMUA_Achr6G32850_001, GSMUA_Achr6G32860_001, GSMUA_Achr6G32880_001, GSMUA_Achr6G32890_001, GSMUA_Achr6G32900_001, GSMUA_Achr6G32920_001, GSMUA_Achr6G32940_001, GSMUA_Achr6G32970_001, GSMUA_Achr6G33000_001, GSMUA_Achr6G33050_001, GSMUA_Achr6G33070_001, GSMUA_Achr6G33080_001, GSMUA_Achr6G33090_001, GSMUA_Achr6G33100_001, GSMUA_Achr6G33110_001, GSMUA_Achr6G33140_001, GSMUA_Achr6G33150_001, GSMUA_Achr6G33160_001, GSMUA_Achr6G33180_001, GSMUA_Achr6G33190_001, GSMUA_Achr6G33220_001, GSMUA_Achr6G33240_001,
GSMUA_Achr6G33270_001, GSMUA_Achr6G33280_001, GSMUA_Achr6G33290_001, GSMUA_Achr6G33400_001, GSMUA_Achr6G33410_001, GSMUA_Achr6G33420_001, GSMUA_Achr6G33450_001, GSMUA_Achr6G33460_001, GSMUA_Achr6G33470_001, GSMUA_Achr6G33540_001, GSMUA_Achr6G33550_001, GSMUA_Achr6G33590_001, GSMUA_Achr6G33620_001, GSMUA_Achr6G33650_001, GSMUA_Achr6G33690_001, GSMUA_Achr6G33700_001, GSMUA_Achr6G33710_001, GSMUA_Achr6G33720_001, GSMUA_Achr6G33750_001, GSMUA_Achr6G33770_001, GSMUA_Achr6G33830_001, GSMUA_Achr6G33920_001, GSMUA_Achr6G33940_001, GSMUA_Achr6G34000_001, GSMUA_Achr6G34020_001,
GSMUA_Achr6G34040_001, GSMUA_Achr6G34060_001, GSMUA_Achr6G34090_001, GSMUA_Achr6G34100_001, GSMUA_Achr6G34110_001, GSMUA_Achr6G34120_001, GSMUA_Achr6G34130_001, GSMUA_Achr6G34160_001, GSMUA_Achr6G34170_001, GSMUA_Achr6G34180_001, GSMUA_Achr6G34240_001, GSMUA_Achr6G34270_001, GSMUA_Achr6G34280_001, GSMUA_Achr6G34350_001, GSMUA_Achr6G34360_001, GSMUA_Achr6G34420_001, GSMUA_Achr6G34470_001, GSMUA_Achr6G34480_001, GSMUA_Achr6G34560_001, GSMUA_Achr6G34580_001, GSMUA_Achr6G34600_001, GSMUA_Achr6G34620_001, GSMUA_Achr6G34650_001, GSMUA_Achr6G34670_001, GSMUA_Achr6G34680_001,
GSMUA_Achr6G34720_001, GSMUA_Achr6G34740_001, GSMUA_Achr6G34760_001, GSMUA_Achr6G34800_001, GSMUA_Achr6G34830_001, GSMUA_Achr6G34840_001, GSMUA_Achr6G34900_001, GSMUA_Achr6G34940_001, GSMUA_Achr6G35060_001, GSMUA_Achr6G35070_001, GSMUA_Achr6G35080_001, GSMUA_Achr6G35120_001, GSMUA_Achr6G35123_001, GSMUA_Achr6G35124_001, GSMUA_Achr6G35130_001, GSMUA_Achr6G35140_001, GSMUA_Achr6G35150_001, GSMUA_Achr6G35160_001, GSMUA_Achr6G35220_001, GSMUA_Achr6G35230_001, GSMUA_Achr6G35250_001, GSMUA_Achr6G35300_001, GSMUA_Achr6G35320_001, GSMUA_Achr6G35330_001, GSMUA_Achr6G35340_001,
GSMUA_Achr6G35360_001, GSMUA_Achr6G35450_001, GSMUA_Achr6G35560_001, GSMUA_Achr6G35570_001, GSMUA_Achr6G35580_001, GSMUA_Achr6G35600_001, GSMUA_Achr6G35610_001, GSMUA_Achr6G35650_001, GSMUA_Achr6G35670_001, GSMUA_Achr6G35690_001, GSMUA_Achr6G35710_001, GSMUA_Achr6G35720_001, GSMUA_Achr6G35730_001, GSMUA_Achr6G35750_001, GSMUA_Achr6G35790_001, GSMUA_Achr6G35820_001, GSMUA_Achr6G35840_001, GSMUA_Achr6G35850_001, GSMUA_Achr6G35860_001, GSMUA_Achr6G35880_001, GSMUA_Achr6G35920_001, GSMUA_Achr6G35930_001, GSMUA_Achr6G35940_001, GSMUA_Achr6G35950_001, GSMUA_Achr6G35970_001,
GSMUA_Achr6G36020_001, GSMUA_Achr6G36050_001, GSMUA_Achr6G36060_001, GSMUA_Achr6G36070_001, GSMUA_Achr6G36100_001, GSMUA_Achr6G36140_001, GSMUA_Achr6G36150_001, GSMUA_Achr6G36220_001, GSMUA_Achr6G36270_001, GSMUA_Achr6G36300_001, GSMUA_Achr6G36320_001, GSMUA_Achr6G36330_001, GSMUA_Achr6G36380_001, GSMUA_Achr6G36420_001, GSMUA_Achr6G36430_001, GSMUA_Achr6G36480_001, GSMUA_Achr6G36490_001, GSMUA_Achr6G36540_001, GSMUA_Achr6G36560_001, GSMUA_Achr6G36590_001, GSMUA_Achr6G36620_001, GSMUA_Achr6G36700_001, GSMUA_Achr6G36710_001, GSMUA_Achr6G36730_001, GSMUA_Achr6G36780_001,
GSMUA_Achr6G36790_001, GSMUA_Achr6G36830_001, GSMUA_Achr6G36840_001, GSMUA_Achr6G36910_001, GSMUA_Achr6G36950_001, GSMUA_Achr6G36960_001, GSMUA_Achr7G00010_001, GSMUA_Achr7G00060_001, GSMUA_Achr7G00070_001, GSMUA_Achr7G00110_001, GSMUA_Achr7G00120_001, GSMUA_Achr7G00150_001, GSMUA_Achr7G00160_001, GSMUA_Achr7G00170_001, GSMUA_Achr7G00180_001, GSMUA_Achr7G00220_001, GSMUA_Achr7G00230_001, GSMUA_Achr7G00260_001, GSMUA_Achr7G00280_001, GSMUA_Achr7G00320_001, GSMUA_Achr7G00330_001, GSMUA_Achr7G00340_001, GSMUA_Achr7G00350_001, GSMUA_Achr7G00370_001, GSMUA_Achr7G00380_001,
GSMUA_Achr7G00390_001, GSMUA_Achr7G00400_001, GSMUA_Achr7G00460_001, GSMUA_Achr7G00500_001, GSMUA_Achr7G00550_001, GSMUA_Achr7G00560_001, GSMUA_Achr7G00570_001, GSMUA_Achr7G00620_001, GSMUA_Achr7G00640_001, GSMUA_Achr7G00710_001, GSMUA_Achr7G00720_001, GSMUA_Achr7G00750_001, GSMUA_Achr7G00780_001, GSMUA_Achr7G00790_001, GSMUA_Achr7G00802_001, GSMUA_Achr7G00830_001, GSMUA_Achr7G00840_001, GSMUA_Achr7G00850_001, GSMUA_Achr7G00860_001, GSMUA_Achr7G00880_001, GSMUA_Achr7G00890_001, GSMUA_Achr7G00910_001, GSMUA_Achr7G00940_001, GSMUA_Achr7G00942_001, GSMUA_Achr7G01000_001,
GSMUA_Achr7G01050_001, GSMUA_Achr7G01060_001, GSMUA_Achr7G01100_001, GSMUA_Achr7G01130_001, GSMUA_Achr7G01150_001, GSMUA_Achr7G01160_001, GSMUA_Achr7G01220_001, GSMUA_Achr7G01240_001, GSMUA_Achr7G01250_001, GSMUA_Achr7G01280_001, GSMUA_Achr7G01290_001, GSMUA_Achr7G01310_001, GSMUA_Achr7G01330_001, GSMUA_Achr7G01360_001, GSMUA_Achr7G01390_001, GSMUA_Achr7G01400_001, GSMUA_Achr7G01410_001, GSMUA_Achr7G01470_001, GSMUA_Achr7G01520_001, GSMUA_Achr7G01560_001, GSMUA_Achr7G01630_001, GSMUA_Achr7G01640_001, GSMUA_Achr7G01690_001, GSMUA_Achr7G01700_001, GSMUA_Achr7G01720_001,
GSMUA_Achr7G01760_001, GSMUA_Achr7G01790_001, GSMUA_Achr7G01800_001, GSMUA_Achr7G01810_001, GSMUA_Achr7G01820_001, GSMUA_Achr7G01840_001, GSMUA_Achr7G01860_001, GSMUA_Achr7G01870_001, GSMUA_Achr7G01890_001, GSMUA_Achr7G01920_001, GSMUA_Achr7G01940_001, GSMUA_Achr7G02030_001, GSMUA_Achr7G02040_001, GSMUA_Achr7G02060_001, GSMUA_Achr7G02080_001, GSMUA_Achr7G02110_001, GSMUA_Achr7G02120_001, GSMUA_Achr7G02160_001, GSMUA_Achr7G02260_001, GSMUA_Achr7G02300_001, GSMUA_Achr7G02350_001, GSMUA_Achr7G02380_001, GSMUA_Achr7G02390_001, GSMUA_Achr7G02420_001, GSMUA_Achr7G02440_001,
GSMUA_Achr7G02450_001, GSMUA_Achr7G02460_001, GSMUA_Achr7G02470_001, GSMUA_Achr7G02480_001, GSMUA_Achr7G02490_001, GSMUA_Achr7G02500_001, GSMUA_Achr7G02520_001, GSMUA_Achr7G02530_001, GSMUA_Achr7G02540_001, GSMUA_Achr7G02610_001, GSMUA_Achr7G02620_001, GSMUA_Achr7G02630_001, GSMUA_Achr7G02680_001, GSMUA_Achr7G02690_001, GSMUA_Achr7G02740_001, GSMUA_Achr7G02750_001, GSMUA_Achr7G02770_001, GSMUA_Achr7G02780_001, GSMUA_Achr7G02790_001, GSMUA_Achr7G02820_001, GSMUA_Achr7G02900_001, GSMUA_Achr7G02940_001, GSMUA_Achr7G02950_001, GSMUA_Achr7G02960_001, GSMUA_Achr7G03020_001,
GSMUA_Achr7G03030_001, GSMUA_Achr7G03040_001, GSMUA_Achr7G03070_001, GSMUA_Achr7G03120_001, GSMUA_Achr7G03160_001, GSMUA_Achr7G03290_001, GSMUA_Achr7G03310_001, GSMUA_Achr7G03340_001, GSMUA_Achr7G03370_001, GSMUA_Achr7G03400_001, GSMUA_Achr7G03440_001, GSMUA_Achr7G03560_001, GSMUA_Achr7G03600_001, GSMUA_Achr7G03630_001, GSMUA_Achr7G03640_001, GSMUA_Achr7G03700_001, GSMUA_Achr7G03750_001, GSMUA_Achr7G03790_001, GSMUA_Achr7G03830_001, GSMUA_Achr7G03850_001, GSMUA_Achr7G03860_001, GSMUA_Achr7G03870_001, GSMUA_Achr7G03890_001, GSMUA_Achr7G03920_001, GSMUA_Achr7G03930_001,
GSMUA_Achr7G04000_001, GSMUA_Achr7G04010_001, GSMUA_Achr7G04020_001, GSMUA_Achr7G04050_001, GSMUA_Achr7G04060_001, GSMUA_Achr7G04070_001, GSMUA_Achr7G04120_001, GSMUA_Achr7G04130_001, GSMUA_Achr7G04140_001, GSMUA_Achr7G04180_001, GSMUA_Achr7G04190_001, GSMUA_Achr7G04210_001, GSMUA_Achr7G04280_001, GSMUA_Achr7G04290_001, GSMUA_Achr7G04350_001, GSMUA_Achr7G04410_001, GSMUA_Achr7G04450_001, GSMUA_Achr7G04470_001, GSMUA_Achr7G04500_001, GSMUA_Achr7G04510_001, GSMUA_Achr7G04600_001, GSMUA_Achr7G04620_001, GSMUA_Achr7G04630_001, GSMUA_Achr7G04660_001, GSMUA_Achr7G04670_001,
GSMUA_Achr7G04720_001, GSMUA_Achr7G04740_001, GSMUA_Achr7G04770_001, GSMUA_Achr7G04810_001, GSMUA_Achr7G04840_001, GSMUA_Achr7G04880_001, GSMUA_Achr7G04900_001, GSMUA_Achr7G04910_001, GSMUA_Achr7G04930_001, GSMUA_Achr7G04950_001, GSMUA_Achr7G04960_001, GSMUA_Achr7G04980_001, GSMUA_Achr7G05020_001, GSMUA_Achr7G05040_001, GSMUA_Achr7G05100_001, GSMUA_Achr7G05110_001, GSMUA_Achr7G05150_001, GSMUA_Achr7G05160_001, GSMUA_Achr7G05170_001, GSMUA_Achr7G05200_001, GSMUA_Achr7G05222_001, GSMUA_Achr7G05240_001, GSMUA_Achr7G05260_001, GSMUA_Achr7G05270_001, GSMUA_Achr7G05280_001,
GSMUA_Achr7G05300_001, GSMUA_Achr7G05310_001, GSMUA_Achr7G05340_001, GSMUA_Achr7G05370_001, GSMUA_Achr7G05400_001, GSMUA_Achr7G05410_001, GSMUA_Achr7G05440_001, GSMUA_Achr7G05460_001, GSMUA_Achr7G05470_001, GSMUA_Achr7G05490_001, GSMUA_Achr7G05520_001, GSMUA_Achr7G05540_001, GSMUA_Achr7G05660_001, GSMUA_Achr7G05670_001, GSMUA_Achr7G05680_001, GSMUA_Achr7G05690_001, GSMUA_Achr7G05720_001, GSMUA_Achr7G05730_001, GSMUA_Achr7G05740_001, GSMUA_Achr7G05760_001, GSMUA_Achr7G05800_001, GSMUA_Achr7G05812_001, GSMUA_Achr7G05813_001, GSMUA_Achr7G05830_001, GSMUA_Achr7G05850_001,
GSMUA_Achr7G05860_001, GSMUA_Achr7G05880_001, GSMUA_Achr7G05890_001, GSMUA_Achr7G05900_001, GSMUA_Achr7G05930_001, GSMUA_Achr7G05960_001, GSMUA_Achr7G05980_001, GSMUA_Achr7G05990_001, GSMUA_Achr7G06040_001, GSMUA_Achr7G06050_001, GSMUA_Achr7G06080_001, GSMUA_Achr7G06090_001, GSMUA_Achr7G06100_001, GSMUA_Achr7G06130_001, GSMUA_Achr7G06140_001, GSMUA_Achr7G06190_001, GSMUA_Achr7G06210_001, GSMUA_Achr7G06220_001, GSMUA_Achr7G06280_001, GSMUA_Achr7G06290_001, GSMUA_Achr7G06340_001, GSMUA_Achr7G06370_001, GSMUA_Achr7G06380_001, GSMUA_Achr7G06390_001, GSMUA_Achr7G06410_001,
GSMUA_Achr7G06450_001, GSMUA_Achr7G06470_001, GSMUA_Achr7G06490_001, GSMUA_Achr7G06520_001, GSMUA_Achr7G06570_001, GSMUA_Achr7G06580_001, GSMUA_Achr7G06590_001, GSMUA_Achr7G06600_001, GSMUA_Achr7G06650_001, GSMUA_Achr7G06680_001, GSMUA_Achr7G06690_001, GSMUA_Achr7G06800_001, GSMUA_Achr7G06840_001, GSMUA_Achr7G06860_001, GSMUA_Achr7G06870_001, GSMUA_Achr7G06910_001, GSMUA_Achr7G06920_001, GSMUA_Achr7G06930_001, GSMUA_Achr7G06950_001, GSMUA_Achr7G06970_001, GSMUA_Achr7G06990_001, GSMUA_Achr7G07060_001, GSMUA_Achr7G07200_001, GSMUA_Achr7G07280_001, GSMUA_Achr7G07300_001,
GSMUA_Achr7G07360_001, GSMUA_Achr7G07370_001, GSMUA_Achr7G07390_001, GSMUA_Achr7G07400_001, GSMUA_Achr7G07410_001, GSMUA_Achr7G07420_001, GSMUA_Achr7G07440_001, GSMUA_Achr7G07490_001, GSMUA_Achr7G07500_001, GSMUA_Achr7G07530_001, GSMUA_Achr7G07550_001, GSMUA_Achr7G07560_001, GSMUA_Achr7G07570_001, GSMUA_Achr7G07580_001, GSMUA_Achr7G07650_001, GSMUA_Achr7G07710_001, GSMUA_Achr7G07720_001, GSMUA_Achr7G07730_001, GSMUA_Achr7G07750_001, GSMUA_Achr7G07790_001, GSMUA_Achr7G07800_001, GSMUA_Achr7G07830_001, GSMUA_Achr7G07890_001, GSMUA_Achr7G07910_001, GSMUA_Achr7G07930_001,
GSMUA_Achr7G07940_001, GSMUA_Achr7G07970_001, GSMUA_Achr7G08012_001, GSMUA_Achr7G08020_001, GSMUA_Achr7G08040_001, GSMUA_Achr7G08050_001, GSMUA_Achr7G08070_001, GSMUA_Achr7G08140_001, GSMUA_Achr7G08190_001, GSMUA_Achr7G08210_001, GSMUA_Achr7G08230_001, GSMUA_Achr7G08240_001, GSMUA_Achr7G08260_001, GSMUA_Achr7G08290_001, GSMUA_Achr7G08350_001, GSMUA_Achr7G08362_001, GSMUA_Achr7G08410_001, GSMUA_Achr7G08430_001, GSMUA_Achr7G08440_001, GSMUA_Achr7G08460_001, GSMUA_Achr7G08480_001, GSMUA_Achr7G08510_001, GSMUA_Achr7G08520_001, GSMUA_Achr7G08560_001, GSMUA_Achr7G08590_001,
GSMUA_Achr7G08610_001, GSMUA_Achr7G08660_001, GSMUA_Achr7G08670_001, GSMUA_Achr7G08680_001, GSMUA_Achr7G08750_001, GSMUA_Achr7G08800_001, GSMUA_Achr7G08810_001, GSMUA_Achr7G08870_001, GSMUA_Achr7G08900_001, GSMUA_Achr7G08920_001, GSMUA_Achr7G08940_001, GSMUA_Achr7G08950_001, GSMUA_Achr7G08960_001, GSMUA_Achr7G08990_001, GSMUA_Achr7G09000_001, GSMUA_Achr7G09020_001, GSMUA_Achr7G09030_001, GSMUA_Achr7G09040_001, GSMUA_Achr7G09050_001, GSMUA_Achr7G09070_001, GSMUA_Achr7G09080_001, GSMUA_Achr7G09100_001, GSMUA_Achr7G09110_001, GSMUA_Achr7G09130_001, GSMUA_Achr7G09150_001,
GSMUA_Achr7G09220_001, GSMUA_Achr7G09300_001, GSMUA_Achr7G09330_001, GSMUA_Achr7G09340_001, GSMUA_Achr7G09350_001, GSMUA_Achr7G09370_001, GSMUA_Achr7G09380_001, GSMUA_Achr7G09440_001, GSMUA_Achr7G09490_001, GSMUA_Achr7G09500_001, GSMUA_Achr7G09510_001, GSMUA_Achr7G09530_001, GSMUA_Achr7G09540_001, GSMUA_Achr7G09590_001, GSMUA_Achr7G09620_001, GSMUA_Achr7G09630_001, GSMUA_Achr7G09650_001, GSMUA_Achr7G09670_001, GSMUA_Achr7G09680_001, GSMUA_Achr7G09690_001, GSMUA_Achr7G09760_001, GSMUA_Achr7G09770_001, GSMUA_Achr7G09830_001, GSMUA_Achr7G09850_001, GSMUA_Achr7G09912_001,
GSMUA_Achr7G09940_001, GSMUA_Achr7G09980_001, GSMUA_Achr7G10090_001, GSMUA_Achr7G10100_001, GSMUA_Achr7G10130_001, GSMUA_Achr7G10150_001, GSMUA_Achr7G10160_001, GSMUA_Achr7G10170_001, GSMUA_Achr7G10190_001, GSMUA_Achr7G10210_001, GSMUA_Achr7G10250_001, GSMUA_Achr7G10280_001, GSMUA_Achr7G10310_001, GSMUA_Achr7G10330_001, GSMUA_Achr7G10350_001, GSMUA_Achr7G10370_001, GSMUA_Achr7G10380_001, GSMUA_Achr7G10390_001, GSMUA_Achr7G10440_001, GSMUA_Achr7G10490_001, GSMUA_Achr7G10520_001, GSMUA_Achr7G10570_001, GSMUA_Achr7G10580_001, GSMUA_Achr7G10600_001, GSMUA_Achr7G10640_001,
GSMUA_Achr7G10690_001, GSMUA_Achr7G10700_001, GSMUA_Achr7G10750_001, GSMUA_Achr7G10770_001, GSMUA_Achr7G10890_001, GSMUA_Achr7G10920_001, GSMUA_Achr7G10930_001, GSMUA_Achr7G10950_001, GSMUA_Achr7G10960_001, GSMUA_Achr7G10970_001, GSMUA_Achr7G10980_001, GSMUA_Achr7G11000_001, GSMUA_Achr7G11080_001, GSMUA_Achr7G11110_001, GSMUA_Achr7G11120_001, GSMUA_Achr7G11160_001, GSMUA_Achr7G11170_001, GSMUA_Achr7G11200_001, GSMUA_Achr7G11250_001, GSMUA_Achr7G11260_001, GSMUA_Achr7G11270_001, GSMUA_Achr7G11300_001, GSMUA_Achr7G11330_001, GSMUA_Achr7G11360_001, GSMUA_Achr7G11410_001,
GSMUA_Achr7G11420_001, GSMUA_Achr7G11470_001, GSMUA_Achr7G11480_001, GSMUA_Achr7G11490_001, GSMUA_Achr7G11580_001, GSMUA_Achr7G11590_001, GSMUA_Achr7G11770_001, GSMUA_Achr7G11780_001, GSMUA_Achr7G11820_001, GSMUA_Achr7G11850_001, GSMUA_Achr7G11860_001, GSMUA_Achr7G11870_001, GSMUA_Achr7G11880_001, GSMUA_Achr7G11900_001, GSMUA_Achr7G11990_001, GSMUA_Achr7G12000_001, GSMUA_Achr7G12010_001, GSMUA_Achr7G12070_001, GSMUA_Achr7G12080_001, GSMUA_Achr7G12140_001, GSMUA_Achr7G12210_001, GSMUA_Achr7G12230_001, GSMUA_Achr7G12280_001, GSMUA_Achr7G12300_001, GSMUA_Achr7G12320_001,
GSMUA_Achr7G12340_001, GSMUA_Achr7G12370_001, GSMUA_Achr7G12390_001, GSMUA_Achr7G12410_001, GSMUA_Achr7G12500_001, GSMUA_Achr7G12510_001, GSMUA_Achr7G12530_001, GSMUA_Achr7G12540_001, GSMUA_Achr7G12550_001, GSMUA_Achr7G12610_001, GSMUA_Achr7G12740_001, GSMUA_Achr7G12810_001, GSMUA_Achr7G12850_001, GSMUA_Achr7G12910_001, GSMUA_Achr7G12930_001, GSMUA_Achr7G12950_001, GSMUA_Achr7G12960_001, GSMUA_Achr7G13010_001, GSMUA_Achr7G13030_001, GSMUA_Achr7G13110_001, GSMUA_Achr7G13130_001, GSMUA_Achr7G13160_001, GSMUA_Achr7G13170_001, GSMUA_Achr7G13190_001, GSMUA_Achr7G13210_001,
GSMUA_Achr7G13220_001, GSMUA_Achr7G13240_001, GSMUA_Achr7G13250_001, GSMUA_Achr7G13270_001, GSMUA_Achr7G13280_001, GSMUA_Achr7G13360_001, GSMUA_Achr7G13370_001, GSMUA_Achr7G13470_001, GSMUA_Achr7G13480_001, GSMUA_Achr7G13520_001, GSMUA_Achr7G13530_001, GSMUA_Achr7G13560_001, GSMUA_Achr7G13580_001, GSMUA_Achr7G13650_001, GSMUA_Achr7G13690_001, GSMUA_Achr7G13700_001, GSMUA_Achr7G13720_001, GSMUA_Achr7G13760_001, GSMUA_Achr7G13810_001, GSMUA_Achr7G13850_001, GSMUA_Achr7G13870_001, GSMUA_Achr7G13880_001, GSMUA_Achr7G13910_001, GSMUA_Achr7G13920_001, GSMUA_Achr7G13970_001,
GSMUA_Achr7G14000_001, GSMUA_Achr7G14010_001, GSMUA_Achr7G14070_001, GSMUA_Achr7G14100_001, GSMUA_Achr7G14150_001, GSMUA_Achr7G14170_001, GSMUA_Achr7G14180_001, GSMUA_Achr7G14210_001, GSMUA_Achr7G14260_001, GSMUA_Achr7G14320_001, GSMUA_Achr7G14330_001, GSMUA_Achr7G14360_001, GSMUA_Achr7G14380_001, GSMUA_Achr7G14400_001, GSMUA_Achr7G14410_001, GSMUA_Achr7G14450_001, GSMUA_Achr7G14500_001, GSMUA_Achr7G14540_001, GSMUA_Achr7G14650_001, GSMUA_Achr7G14690_001, GSMUA_Achr7G14700_001, GSMUA_Achr7G14740_001, GSMUA_Achr7G14750_001, GSMUA_Achr7G14790_001, GSMUA_Achr7G14810_001,
GSMUA_Achr7G14840_001, GSMUA_Achr7G14850_001, GSMUA_Achr7G14940_001, GSMUA_Achr7G14960_001, GSMUA_Achr7G14970_001, GSMUA_Achr7G15000_001, GSMUA_Achr7G15040_001, GSMUA_Achr7G15060_001, GSMUA_Achr7G15100_001, GSMUA_Achr7G15150_001, GSMUA_Achr7G15190_001, GSMUA_Achr7G15200_001, GSMUA_Achr7G15230_001, GSMUA_Achr7G15240_001, GSMUA_Achr7G15260_001, GSMUA_Achr7G15270_001, GSMUA_Achr7G15280_001, GSMUA_Achr7G15290_001, GSMUA_Achr7G15300_001, GSMUA_Achr7G15320_001, GSMUA_Achr7G15330_001, GSMUA_Achr7G15340_001, GSMUA_Achr7G15350_001, GSMUA_Achr7G15390_001, GSMUA_Achr7G15410_001,
GSMUA_Achr7G15420_001, GSMUA_Achr7G15500_001, GSMUA_Achr7G15530_001, GSMUA_Achr7G15540_001, GSMUA_Achr7G15570_001, GSMUA_Achr7G15600_001, GSMUA_Achr7G15610_001, GSMUA_Achr7G15620_001, GSMUA_Achr7G15630_001, GSMUA_Achr7G15640_001, GSMUA_Achr7G15660_001, GSMUA_Achr7G15670_001, GSMUA_Achr7G15680_001, GSMUA_Achr7G15750_001, GSMUA_Achr7G15770_001, GSMUA_Achr7G15780_001, GSMUA_Achr7G15810_001, GSMUA_Achr7G15830_001, GSMUA_Achr7G15850_001, GSMUA_Achr7G15880_001, GSMUA_Achr7G15900_001, GSMUA_Achr7G15920_001, GSMUA_Achr7G15950_001, GSMUA_Achr7G15970_001, GSMUA_Achr7G15990_001,
GSMUA_Achr7G16000_001, GSMUA_Achr7G16010_001, GSMUA_Achr7G16060_001, GSMUA_Achr7G16070_001, GSMUA_Achr7G16100_001, GSMUA_Achr7G16112_001, GSMUA_Achr7G16120_001, GSMUA_Achr7G16130_001, GSMUA_Achr7G16140_001, GSMUA_Achr7G16150_001, GSMUA_Achr7G16160_001, GSMUA_Achr7G16200_001, GSMUA_Achr7G16220_001, GSMUA_Achr7G16230_001, GSMUA_Achr7G16240_001, GSMUA_Achr7G16250_001, GSMUA_Achr7G16300_001, GSMUA_Achr7G16310_001, GSMUA_Achr7G16330_001, GSMUA_Achr7G16360_001, GSMUA_Achr7G16370_001, GSMUA_Achr7G16380_001, GSMUA_Achr7G16430_001, GSMUA_Achr7G16460_001, GSMUA_Achr7G16490_001,
GSMUA_Achr7G16500_001, GSMUA_Achr7G16510_001, GSMUA_Achr7G16530_001, GSMUA_Achr7G16600_001, GSMUA_Achr7G16610_001, GSMUA_Achr7G16640_001, GSMUA_Achr7G16660_001, GSMUA_Achr7G16690_001, GSMUA_Achr7G16760_001, GSMUA_Achr7G16790_001, GSMUA_Achr7G16830_001, GSMUA_Achr7G16900_001, GSMUA_Achr7G16910_001, GSMUA_Achr7G16990_001, GSMUA_Achr7G17010_001, GSMUA_Achr7G17060_001, GSMUA_Achr7G17080_001, GSMUA_Achr7G17090_001, GSMUA_Achr7G17130_001, GSMUA_Achr7G17180_001, GSMUA_Achr7G17230_001, GSMUA_Achr7G17250_001, GSMUA_Achr7G17260_001, GSMUA_Achr7G17300_001, GSMUA_Achr7G17340_001,
GSMUA_Achr7G17350_001, GSMUA_Achr7G17360_001, GSMUA_Achr7G17400_001, GSMUA_Achr7G17410_001, GSMUA_Achr7G17430_001, GSMUA_Achr7G17480_001, GSMUA_Achr7G17500_001, GSMUA_Achr7G17540_001, GSMUA_Achr7G17550_001, GSMUA_Achr7G17560_001, GSMUA_Achr7G17570_001, GSMUA_Achr7G17620_001, GSMUA_Achr7G17640_001, GSMUA_Achr7G17680_001, GSMUA_Achr7G17720_001, GSMUA_Achr7G17730_001, GSMUA_Achr7G17770_001, GSMUA_Achr7G17780_001, GSMUA_Achr7G17810_001, GSMUA_Achr7G17840_001, GSMUA_Achr7G17900_001, GSMUA_Achr7G17910_001, GSMUA_Achr7G17920_001, GSMUA_Achr7G17930_001, GSMUA_Achr7G17940_001,
GSMUA_Achr7G17950_001, GSMUA_Achr7G17960_001, GSMUA_Achr7G17990_001, GSMUA_Achr7G18030_001, GSMUA_Achr7G18060_001, GSMUA_Achr7G18070_001, GSMUA_Achr7G18080_001, GSMUA_Achr7G18110_001, GSMUA_Achr7G18180_001, GSMUA_Achr7G18220_001, GSMUA_Achr7G18250_001, GSMUA_Achr7G18260_001, GSMUA_Achr7G18270_001, GSMUA_Achr7G18290_001, GSMUA_Achr7G18300_001, GSMUA_Achr7G18330_001, GSMUA_Achr7G18350_001, GSMUA_Achr7G18390_001, GSMUA_Achr7G18440_001, GSMUA_Achr7G18470_001, GSMUA_Achr7G18490_001, GSMUA_Achr7G18520_001, GSMUA_Achr7G18530_001, GSMUA_Achr7G18610_001, GSMUA_Achr7G18670_001,
GSMUA_Achr7G18680_001, GSMUA_Achr7G18700_001, GSMUA_Achr7G18740_001, GSMUA_Achr7G18770_001, GSMUA_Achr7G18840_001, GSMUA_Achr7G18860_001, GSMUA_Achr7G18910_001, GSMUA_Achr7G18930_001, GSMUA_Achr7G18940_001, GSMUA_Achr7G18970_001, GSMUA_Achr7G19000_001, GSMUA_Achr7G19030_001, GSMUA_Achr7G19040_001, GSMUA_Achr7G19050_001, GSMUA_Achr7G19060_001, GSMUA_Achr7G19090_001, GSMUA_Achr7G19130_001, GSMUA_Achr7G19150_001, GSMUA_Achr7G19300_001, GSMUA_Achr7G19430_001, GSMUA_Achr7G19440_001, GSMUA_Achr7G19460_001, GSMUA_Achr7G19470_001, GSMUA_Achr7G19490_001, GSMUA_Achr7G19500_001,
GSMUA_Achr7G19510_001, GSMUA_Achr7G19580_001, GSMUA_Achr7G19590_001, GSMUA_Achr7G19630_001, GSMUA_Achr7G19670_001, GSMUA_Achr7G19680_001, GSMUA_Achr7G19750_001, GSMUA_Achr7G19770_001, GSMUA_Achr7G19780_001, GSMUA_Achr7G19820_001, GSMUA_Achr7G19870_001, GSMUA_Achr7G19890_001, GSMUA_Achr7G19900_001, GSMUA_Achr7G19940_001, GSMUA_Achr7G19980_001, GSMUA_Achr7G19990_001, GSMUA_Achr7G20010_001, GSMUA_Achr7G20020_001, GSMUA_Achr7G20060_001, GSMUA_Achr7G20090_001, GSMUA_Achr7G20110_001, GSMUA_Achr7G20190_001, GSMUA_Achr7G20200_001, GSMUA_Achr7G20210_001, GSMUA_Achr7G20220_001,
GSMUA_Achr7G20230_001, GSMUA_Achr7G20310_001, GSMUA_Achr7G20330_001, GSMUA_Achr7G20350_001, GSMUA_Achr7G20460_001, GSMUA_Achr7G20480_001, GSMUA_Achr7G20490_001, GSMUA_Achr7G20500_001, GSMUA_Achr7G20570_001, GSMUA_Achr7G20580_001, GSMUA_Achr7G20600_001, GSMUA_Achr7G20650_001, GSMUA_Achr7G20680_001, GSMUA_Achr7G20720_001, GSMUA_Achr7G20750_001, GSMUA_Achr7G20760_001, GSMUA_Achr7G20790_001, GSMUA_Achr7G20800_001, GSMUA_Achr7G20810_001, GSMUA_Achr7G20830_001, GSMUA_Achr7G20860_001, GSMUA_Achr7G20900_001, GSMUA_Achr7G20990_001, GSMUA_Achr7G21010_001, GSMUA_Achr7G21020_001,
GSMUA_Achr7G21022_001, GSMUA_Achr7G21030_001, GSMUA_Achr7G21110_001, GSMUA_Achr7G21130_001, GSMUA_Achr7G21140_001, GSMUA_Achr7G21190_001, GSMUA_Achr7G21220_001, GSMUA_Achr7G21260_001, GSMUA_Achr7G21270_001, GSMUA_Achr7G21290_001, GSMUA_Achr7G21480_001, GSMUA_Achr7G21520_001, GSMUA_Achr7G21570_001, GSMUA_Achr7G21580_001, GSMUA_Achr7G21590_001, GSMUA_Achr7G21600_001, GSMUA_Achr7G21610_001, GSMUA_Achr7G21650_001, GSMUA_Achr7G21670_001, GSMUA_Achr7G21700_001, GSMUA_Achr7G21710_001, GSMUA_Achr7G21740_001, GSMUA_Achr7G21770_001, GSMUA_Achr7G21780_001, GSMUA_Achr7G21790_001,
GSMUA_Achr7G21800_001, GSMUA_Achr7G21830_001, GSMUA_Achr7G21870_001, GSMUA_Achr7G21930_001, GSMUA_Achr7G22060_001, GSMUA_Achr7G22090_001, GSMUA_Achr7G22120_001, GSMUA_Achr7G22130_001, GSMUA_Achr7G22140_001, GSMUA_Achr7G22210_001, GSMUA_Achr7G22230_001, GSMUA_Achr7G22280_001, GSMUA_Achr7G22290_001, GSMUA_Achr7G22300_001, GSMUA_Achr7G22310_001, GSMUA_Achr7G22330_001, GSMUA_Achr7G22342_001, GSMUA_Achr7G22420_001, GSMUA_Achr7G22430_001, GSMUA_Achr7G22440_001, GSMUA_Achr7G22470_001, GSMUA_Achr7G22480_001, GSMUA_Achr7G22500_001, GSMUA_Achr7G22560_001, GSMUA_Achr7G22620_001,
GSMUA_Achr7G22630_001, GSMUA_Achr7G22670_001, GSMUA_Achr7G22680_001, GSMUA_Achr7G22720_001, GSMUA_Achr7G22730_001, GSMUA_Achr7G22740_001, GSMUA_Achr7G22750_001, GSMUA_Achr7G22770_001, GSMUA_Achr7G22780_001, GSMUA_Achr7G22850_001, GSMUA_Achr7G22860_001, GSMUA_Achr7G22870_001, GSMUA_Achr7G22880_001, GSMUA_Achr7G22890_001, GSMUA_Achr7G22900_001, GSMUA_Achr7G22910_001, GSMUA_Achr7G22940_001, GSMUA_Achr7G22960_001, GSMUA_Achr7G22970_001, GSMUA_Achr7G23000_001, GSMUA_Achr7G23010_001, GSMUA_Achr7G23020_001, GSMUA_Achr7G23030_001, GSMUA_Achr7G23050_001, GSMUA_Achr7G23060_001,
GSMUA_Achr7G23070_001, GSMUA_Achr7G23090_001, GSMUA_Achr7G23100_001, GSMUA_Achr7G23170_001, GSMUA_Achr7G23180_001, GSMUA_Achr7G23210_001, GSMUA_Achr7G23220_001, GSMUA_Achr7G23240_001, GSMUA_Achr7G23280_001, GSMUA_Achr7G23290_001, GSMUA_Achr7G23300_001, GSMUA_Achr7G23410_001, GSMUA_Achr7G23440_001, GSMUA_Achr7G23450_001, GSMUA_Achr7G23530_001, GSMUA_Achr7G23580_001, GSMUA_Achr7G23620_001, GSMUA_Achr7G23640_001, GSMUA_Achr7G23660_001, GSMUA_Achr7G23680_001, GSMUA_Achr7G23710_001, GSMUA_Achr7G23740_001, GSMUA_Achr7G23790_001, GSMUA_Achr7G23820_001, GSMUA_Achr7G23870_001,
GSMUA_Achr7G23890_001, GSMUA_Achr7G23900_001, GSMUA_Achr7G23940_001, GSMUA_Achr7G23950_001, GSMUA_Achr7G24010_001, GSMUA_Achr7G24070_001, GSMUA_Achr7G24080_001, GSMUA_Achr7G24130_001, GSMUA_Achr7G24220_001, GSMUA_Achr7G24230_001, GSMUA_Achr7G24250_001, GSMUA_Achr7G24270_001, GSMUA_Achr7G24280_001, GSMUA_Achr7G24310_001, GSMUA_Achr7G24330_001, GSMUA_Achr7G24350_001, GSMUA_Achr7G24360_001, GSMUA_Achr7G24430_001, GSMUA_Achr7G24480_001, GSMUA_Achr7G24510_001, GSMUA_Achr7G24520_001, GSMUA_Achr7G24560_001, GSMUA_Achr7G24570_001, GSMUA_Achr7G24590_001, GSMUA_Achr7G24620_001,
GSMUA_Achr7G24660_001, GSMUA_Achr7G24720_001, GSMUA_Achr7G24740_001, GSMUA_Achr7G24750_001, GSMUA_Achr7G24760_001, GSMUA_Achr7G24790_001, GSMUA_Achr7G24820_001, GSMUA_Achr7G24830_001, GSMUA_Achr7G24840_001, GSMUA_Achr7G24850_001, GSMUA_Achr7G24880_001, GSMUA_Achr7G24910_001, GSMUA_Achr7G24940_001, GSMUA_Achr7G24970_001, GSMUA_Achr7G24980_001, GSMUA_Achr7G24990_001, GSMUA_Achr7G25000_001, GSMUA_Achr7G25030_001, GSMUA_Achr7G25040_001, GSMUA_Achr7G25100_001, GSMUA_Achr7G25110_001, GSMUA_Achr7G25240_001, GSMUA_Achr7G25250_001, GSMUA_Achr7G25270_001, GSMUA_Achr7G25282_001,
GSMUA_Achr7G25310_001, GSMUA_Achr7G25320_001, GSMUA_Achr7G25330_001, GSMUA_Achr7G25360_001, GSMUA_Achr7G25400_001, GSMUA_Achr7G25470_001, GSMUA_Achr7G25510_001, GSMUA_Achr7G25600_001, GSMUA_Achr7G25610_001, GSMUA_Achr7G25670_001, GSMUA_Achr7G25880_001, GSMUA_Achr7G25910_001, GSMUA_Achr7G25930_001, GSMUA_Achr7G25970_001, GSMUA_Achr7G25980_001, GSMUA_Achr7G25990_001, GSMUA_Achr7G26080_001, GSMUA_Achr7G26090_001, GSMUA_Achr7G26100_001, GSMUA_Achr7G26110_001, GSMUA_Achr7G26150_001, GSMUA_Achr7G26160_001, GSMUA_Achr7G26180_001, GSMUA_Achr7G26210_001, GSMUA_Achr7G26220_001,
GSMUA_Achr7G26230_001, GSMUA_Achr7G26240_001, GSMUA_Achr7G26370_001, GSMUA_Achr7G26380_001, GSMUA_Achr7G26400_001, GSMUA_Achr7G26410_001, GSMUA_Achr7G26440_001, GSMUA_Achr7G26470_001, GSMUA_Achr7G26530_001, GSMUA_Achr7G26590_001, GSMUA_Achr7G26610_001, GSMUA_Achr7G26620_001, GSMUA_Achr7G26640_001, GSMUA_Achr7G26660_001, GSMUA_Achr7G26670_001, GSMUA_Achr7G26680_001, GSMUA_Achr7G26690_001, GSMUA_Achr7G26700_001, GSMUA_Achr7G26710_001, GSMUA_Achr7G26750_001, GSMUA_Achr7G26770_001, GSMUA_Achr7G26780_001, GSMUA_Achr7G26800_001, GSMUA_Achr7G26810_001, GSMUA_Achr7G26830_001
